# Mannose type O-glycan biosynthesis - Chryseoglobus sp. 28M-23
KEGG pathway chre00515
Organism: Chryseoglobus sp. 28M-23 (Prokaryotes > Bacteria > Actinomycetota > Microcella)
The steps and any description are KEGG's general ones. This genome's genes are matched to them by orthology.
Only part of this genome's gene assignments is listed here.
Class: Metabolism > Glycan biosynthesis and metabolism

[Reactions]
  Dolichyl phosphate D-mannose + [Protein]-L-serine => (Man)1 (Ser/Thr)1. Dolichyl phosphate D-mannose + [Protein]-L-serine <=> Dolichyl phosphate + G13027 (R07620, EC 2.4.1.109). Catalysed by dolichyl-phosphate-mannose-protein mannosyltransferase: IE160_02560.
